Glutathione metabolism in Winogradskyella wandonensis

Class: Sulfur metabolism. Proteins placed by automatic annotation (unreviewed entries).

Member: glutathione gamma-glutamate hydrolase (EC 3.4.19.13); gamma-glutamyltransferase (EC 2.3.2.2). Genes: DFQ05_0658 (A0A4R1KWX6)
  an S-substituted glutathione + H2O = an S-substituted L-cysteinylglycine + L-glutamate [RHEA:59468]
  an N-terminal (5-L-glutamyl)-[peptide] + an alpha-amino acid = 5-L-glutamyl amino acid + an N-terminal L-alpha-aminoacyl-[peptide] [RHEA:23904]
  glutathione + H2O = L-cysteinylglycine + L-glutamate [RHEA:28807]
